Pathway: DNA replication - Shewanella oneidensis
KEGG pathway son03030
Organism: Shewanella oneidensis (Prokaryotes > Bacteria > other Gammaproteobacteria > Shewanella)
Derived from the reference map by orthology, which does not show that the pathway is active here.
Class: Genetic Information Processing > Replication and repair

[Genes]
* SO_2245: exonuclease family protein [K02342; EC 2.7.7.7]
* dnaQ (SO_2559): DNA polymerase III epsilon subunit DnaQ [K02342; EC 2.7.7.7]
* SO_2855: exonuclease [K02342; EC 2.7.7.7]
* dnaE (SO_1644): DNA polymerase III alpha subunit DnaE [K02337; EC 2.7.7.7]
* dnaX (SO_2013): DNA polymerase III gamma and tau subunits DnaX [K02343; EC 2.7.7.7]
* holB (SO_2612): DNA polymerase III delta' subunit HolB [K02341; EC 2.7.7.7]
* holA (SO_1172): DNA polymerase III delta subunit HolA [K02340; EC 2.7.7.7]
* holC (SO_3423): DNA polymerase III chi subunit HolC [K02339; EC 2.7.7.7]
* dnaN (SO_0009): DNA polymerase III beta subunit DnaN [K02338; EC 2.7.7.7]
* dnaB (SO_3917): replicative DNA helicase DnaB [K02314; EC 5.6.2.3]
* dnaG (SO_1286): DNA primase DnaG [K02316; EC 2.7.7.101]
* ssb (SO_4028): single-strand binding protein Ssb [K03111]
* rnhA (SO_2560): ribonuclease HI RnhA [K03469; EC 3.1.26.4]
* rnhB (SO_1643): ribonuclease HII RnhB [K03470; EC 3.1.26.4]
* polA (SO_4669): DNA polymerase I PolA [K02335; EC 2.7.7.7]
* ligA (SO_2896): DNA ligase NAD-dependent LigA [K01972; EC 6.5.1.2]
